L-valine biosynthesis in Pseudooceanicola algae

Class: Amino-acid biosynthesis. Proteins placed by automatic annotation (unreviewed entries).

Sub-pathway: L-valine from pyruvate
Step 1 of 4: acetolactate synthase (EC 2.2.1.6). Genes: ilvH (PSAL_006370, A0A418SDQ8), ilvI (PSAL_006380, A0A418SDY2)
  2 pyruvate + H(+) = (2S)-2-acetolactate + CO2 [RHEA:25249]
Step 2 of 4: ketol-acid reductoisomerase (NADP(+)) (EC 1.1.1.86); ketol-acid reductoisomerase [NAD(P)(+)] (EC 1.1.1.383). Genes: ilvC (PSAL_002750, A0A418SF44)
  (2R)-2,3-dihydroxy-3-methylbutanoate + NADP(+) = (2S)-2-acetolactate + NADPH + H(+) [RHEA:22068]
  (2R,3R)-2,3-dihydroxy-3-methylpentanoate + NADP(+) = (S)-2-ethyl-2-hydroxy-3-oxobutanoate + NADPH + H(+) [RHEA:13493]
Step 3 of 4: dihydroxy-acid dehydratase (EC 4.2.1.9). Genes: ilvD_2 (PSAL_030430, A0A418SGS7), ilvD_1 (PSAL_015430, A0A418SGY0)
  (2R)-2,3-dihydroxy-3-methylbutanoate = 3-methyl-2-oxobutanoate + H2O [RHEA:24809]
  (2R,3R)-2,3-dihydroxy-3-methylpentanoate = (S)-3-methyl-2-oxopentanoate + H2O [RHEA:27694]
Step 4 of 4: branched-chain-amino-acid transaminase (EC 2.6.1.42). Genes: ilvE (PSAL_026380, A0A418SB93)
  L-leucine + 2-oxoglutarate = 4-methyl-2-oxopentanoate + L-glutamate [RHEA:18321]
  L-valine + 2-oxoglutarate = 3-methyl-2-oxobutanoate + L-glutamate [RHEA:24813]
  L-isoleucine + 2-oxoglutarate = (S)-3-methyl-2-oxopentanoate + L-glutamate [RHEA:24801]
